Lipoic acid metabolism - Spirosoma endbachense
KEGG pathway senf00785
Organism: Spirosoma endbachense (Prokaryotes > Bacteria > Bacteroidota > Spirosoma)
Projected from a reference pathway through KEGG orthologs, so not all of it need apply to this organism.
Class: Metabolism > Metabolism of cofactors and vitamins

Pyruvate oxidation, pyruvate => acetyl-CoA (module M00307, complete in this genome):
Step 1: Pyruvate + Thiamin diphosphate => 2-(alpha-Hydroxyethyl)thiamine diphosphate. Pyruvate + Thiamin diphosphate <=> 2-(alpha-Hydroxyethyl)thiamine diphosphate + CO2 (R00014, EC 1.2.4.1). Catalysed by pyruvate dehydrogenase E1 component subunit alpha: pdhA (GJR95_10765); pyruvate dehydrogenase E1 component subunit beta: GJR95_25640; pyruvate dehydrogenase E1 component: aceE (GJR95_36160).
Step 2: 2-(alpha-Hydroxyethyl)thiamine diphosphate + Enzyme N6-(lipoyl)lysine <=> [Dihydrolipoyllysine-residue acetyltransferase] S-acetyldihydrolipoyllysine + Thiamin diphosphate (R03270, EC 1.2.4.1). Catalysed by pyruvate dehydrogenase E1 component subunit alpha: pdhA; pyruvate dehydrogenase E1 component subunit beta: GJR95_25640; pyruvate dehydrogenase E1 component: aceE.
Step 3: [Dihydrolipoyllysine-residue acetyltransferase] S-acetyldihydrolipoyllysine => Acetyl-CoA + Enzyme N6-(dihydrolipoyl)lysine. Acetyl-CoA + Enzyme N6-(dihydrolipoyl)lysine <=> CoA + [Dihydrolipoyllysine-residue acetyltransferase] S-acetyldihydrolipoyllysine (R02569, EC 2.3.1.12). Catalysed by pyruvate dehydrogenase E2 component (dihydrolipoyllysine-residue acetyltransferase): GJR95_36165, GJR95_39330.
  Alternative to steps 1-3: Pyruvate => Acetyl-CoA. Pyruvate + CoA + NAD+ <=> Acetyl-CoA + CO2 + NADH + H+ (R00209, EC 1.2.1.104). Catalysed by pyruvate dehydrogenase E1 component subunit alpha: pdhA; pyruvate dehydrogenase E1 component subunit beta: GJR95_25640; pyruvate dehydrogenase E1 component: aceE; dihydrolipoyl dehydrogenase: lpdA (GJR95_22470), lpdA (GJR95_28515); pyruvate dehydrogenase E2 component (dihydrolipoyllysine-residue acetyltransferase): GJR95_36165, GJR95_39330.
Step 4: Enzyme N6-(dihydrolipoyl)lysine <=> Enzyme N6-(lipoyl)lysine. Enzyme N6-(dihydrolipoyl)lysine + NAD+ <=> Enzyme N6-(lipoyl)lysine + NADH + H+ (R07618, EC 1.8.1.4). Catalysed by dihydrolipoyl dehydrogenase: lpdA.

Lipoic acid biosynthesis, plants and bacteria, octanoyl-ACP => dihydrolipoyl-E2/H (module M00881, complete in this genome):
Step 1: Octanoyl-[acp] => [Lipoyl-carrier protein E2]-N6-octanoyl-L-lysine. Octanoyl-[acp] + Lipoyl-carrier protein E2 <=> [Lipoyl-carrier protein E2]-N6-octanoyl-L-lysine + Acyl-carrier protein (R12427, EC 2.3.1.181). Catalysed by lipoyl(octanoyl) transferase: lipB (GJR95_28110).
Step 2: [Lipoyl-carrier protein E2]-N6-octanoyl-L-lysine => Enzyme N6-(dihydrolipoyl)lysine. [Lipoyl-carrier protein E2]-N6-octanoyl-L-lysine + [Fe-S] cluster scaffold protein carrying a [4Fe-4S]2+ cluster + 2 S-Adenosyl-L-methionine + 2 Reduced [2Fe-2S] ferredoxin + 8 H+ <=> Enzyme N6-(dihydrolipoyl)lysine + [Fe-S] cluster scaffold protein + 2 Hydrogen sulfide + 4 Fe2+ + 2 L-Methionine + 2 5'-Deoxyadenosine + 2 Oxidized [2Fe-2S] ferredoxin (R12423, EC 2.8.1.8). Catalysed by lipoyl synthase: lipA (GJR95_15860).
Step 3: From the substrate of step 1: Octanoyl-[acp] => [Glycine cleavage system H]-N6-octanoyl-L-lysine. Octanoyl-[acp] + Glycine cleavage system H <=> [Glycine cleavage system H]-N6-octanoyl-L-lysine + Acyl-carrier protein (R12428, EC 2.3.1.181). Catalysed by lipoyl(octanoyl) transferase: lipB.
Step 4: [Glycine cleavage system H]-N6-octanoyl-L-lysine => Dihydrolipoylprotein. [Glycine cleavage system H]-N6-octanoyl-L-lysine + [Fe-S] cluster scaffold protein carrying a [4Fe-4S]2+ cluster + 2 S-Adenosyl-L-methionine + 2 Reduced [2Fe-2S] ferredoxin + 8 H+ <=> Dihydrolipoylprotein + [Fe-S] cluster scaffold protein + 2 Hydrogen sulfide + 4 Fe2+ + 2 L-Methionine + 2 5'-Deoxyadenosine + 2 Oxidized [2Fe-2S] ferredoxin (R12424, EC 2.8.1.8). Catalysed by lipoyl synthase: lipA.

Glycine cleavage system (module M00621, complete in this genome):
Step 1: Glycine + Lipoylprotein <=> [Protein]-S8-aminomethyldihydrolipoyllysine + CO2 (R03425, EC 1.4.4.2). Catalysed by glycine cleavage system P protein (glycine dehydrogenase): gcvP (GJR95_27980).
Step 2: [Protein]-S8-aminomethyldihydrolipoyllysine + Tetrahydrofolate <=> Dihydrolipoylprotein + 5,10-Methylenetetrahydrofolate + Ammonia (R04125, EC 2.1.2.10). Catalysed by glycine cleavage system T protein (aminomethyltransferase): gcvT (GJR95_29545).
Step 3: Dihydrolipoylprotein <=> Lipoylprotein. Dihydrolipoylprotein + NAD+ <=> Lipoylprotein + NADH + H+ (R03815, EC 1.8.1.4). Catalysed by dihydrolipoyl dehydrogenase: lpdA.
Step 4: From the substrate of step 2: Glycine + Tetrahydrofolate => Ammonia + 5,10-Methylenetetrahydrofolate. Glycine + Tetrahydrofolate + NAD+ <=> 5,10-Methylenetetrahydrofolate + Ammonia + CO2 + NADH + H+ (R01221, EC 1.4.1.27). Catalysed by glycine cleavage system P protein (glycine dehydrogenase): gcvP; dihydrolipoyl dehydrogenase: lpdA; glycine cleavage system T protein (aminomethyltransferase): gcvT; glycine cleavage system H protein: gcvH (GJR95_29195).

Further reactions:
  2-Oxoglutarate + Thiamin diphosphate => 3-Carboxy-1-hydroxypropyl-ThPP. 2-Oxoglutarate + Thiamin diphosphate <=> 3-Carboxy-1-hydroxypropyl-ThPP + CO2 (R00621, EC 1.2.4.2). Catalysed by 2-oxoglutarate dehydrogenase E1 component: GJR95_22410.
  3-Carboxy-1-hydroxypropyl-ThPP + Enzyme N6-(lipoyl)lysine <=> [Dihydrolipoyllysine-residue succinyltransferase] S-succinyldihydrolipoyllysine + Thiamin diphosphate (R03316, EC 1.2.4.2). Catalysed by 2-oxoglutarate dehydrogenase E1 component: GJR95_22410.
  [Dihydrolipoyllysine-residue succinyltransferase] S-glutaryldihydrolipoyllysine => Enzyme N6-(dihydrolipoyl)lysine + Glutaryl-CoA. Glutaryl-CoA + Enzyme N6-(dihydrolipoyl)lysine <=> CoA + [Dihydrolipoyllysine-residue succinyltransferase] S-glutaryldihydrolipoyllysine (R02571, EC 2.3.1.61). Catalysed by 2-oxoglutarate dehydrogenase E2 component (dihydrolipoamide succinyltransferase): odhB (GJR95_22415), GJR95_31060.
  [Dihydrolipoyllysine-residue succinyltransferase] S-succinyldihydrolipoyllysine => Succinyl-CoA + Enzyme N6-(dihydrolipoyl)lysine. Succinyl-CoA + Enzyme N6-(dihydrolipoyl)lysine <=> CoA + [Dihydrolipoyllysine-residue succinyltransferase] S-succinyldihydrolipoyllysine (R02570, EC 2.3.1.61). Catalysed by 2-oxoglutarate dehydrogenase E2 component (dihydrolipoamide succinyltransferase): odhB, GJR95_31060.

Modules complete in this genome:
  Glycine cleavage system (M00621)
  Pyruvate oxidation, pyruvate => acetyl-CoA (M00307)
  Lipoic acid biosynthesis, plants and bacteria, octanoyl-ACP => dihydrolipoyl-E2/H (M00881)
